# Efferocytosis - Roseobacter ponti
KEGG pathway rpon04148
Organism: Roseobacter ponti (Prokaryotes > Bacteria > Alphaproteobacteria > Roseobacter)
Genes are placed on KEGG's reference pathway by orthology. The organism may not use every step.
Class: Cellular Processes > Transport and catabolism

[Genes]
* rocF (G3256_09565): arginase [K01476; EC 3.5.3.1]
* G3256_16830: type III PLP-dependent enzyme [K01581; EC 4.1.1.17]
* petA (G3256_17870): ubiquinol-cytochrome c reductase iron-sulfur subunit [K00411; EC 7.1.1.8]
